EMBL GEMs Halomonas cupida DSM 4740: Aromatic Compounds Degradation, B Ketoadipate pathway
Organism: Halomonas cupida DSM 4740
10 reactions and 13 genes.
The model file names no subsystems; reactions are grouped by the subsystem or pathway that their identifiers have in BiGG, VMH, KEGG or MetaCyc, so a group may be only a fragment of its pathway.

reaction | equation | compartment | EC | gene rule | PMID
4HBHYOX: 4 hydroxybenzoate NADPHoxygen oxidoreductase  3 hydroxylating | 4-Hydroxybenzoate + H+ + NADPH + O2 -> H2O + NADP+ + 3,4-Dihydroxybenzoate | cytosol | 1.14.13.33 | WP_073434557.1 | -
PCADYOX: Protocatechuate 3 4 dioxygenase | O2 + 3,4-Dihydroxybenzoate -> 2 H+ + Cis,cis-Butadiene-1,2,4-tricarboxylate | cytosol | 1.13.11.3 | WP_073434479.1 and WP_084541816.1 | -
MUCCY_kt: MUCCY kt | H+ + Cis,cis-Butadiene-1,2,4-tricarboxylate -> 4-Carboxymuconolactone | cytosol | 5.5.1.2 | WP_073434472.1 | -
BZ12DOX: Benzoate 1,2-dioxygenase | H+ + NADH + O2 + Benzoate -> NAD+ + Cis-1,2-Dihydroxycyclohexa-3,5-diene-1-carboxylate | cytosol | 1.14.12.10 | (WP_073434486.1 and WP_073434487.1) or (WP_073434485.1 and WP_073434486.1 and WP_073434487.1) or (WP_073434486.1 and WP_073434487.1 and WP_084541849.1) | -
BZDIOLDH: 1,2-dihydrodihydroxybenzoate dehydrogenase | NAD+ + Cis-1,2-Dihydroxycyclohexa-3,5-diene-1-carboxylate -> CO2 + NADH + Catechol | cytosol | 1.3.1.25 | WP_073434488.1 | -
CATDOX: Catechol 1,2-dioxygenase; | O2 + Catechol -> 2 H+ + Cis,cis-Muconate | cytosol | 1.13.11.1 | WP_073434484.1 | -
MUCCYCI: Muconate cycloisomerase | H+ + Cis,cis-Muconate <-> Mucolactone | cytosol | 5.5.1.1 | WP_073434482.1 | -
MUCLI: Mucolactone isomerase | Mucolactone <-> 5-Oxo-4,5-dihydrofuran-2-acetate | cytosol | 5.3.3.4 | WP_073434483.1 | -
OXOAEL: 3-oxoadipate enol-lactone hydrolase | H2O + 5-Oxo-4,5-dihydrofuran-2-acetate -> H+ + 3-Oxoadipate | cytosol | 3.1.1.24 | WP_073434476.1 | -
3OADPCOAT: 3-oxoadipate CoA-transferase | Succinyl-CoA + 3-Oxoadipate -> 3-Oxoadipyl-CoA + Succinate | cytosol | 2.8.3.6 | - | -